# Nitrotoluene degradation - Sphingomonas bisphenolicum
KEGG pathway sbin00633
Organism: Sphingomonas bisphenolicum (Prokaryotes > Bacteria > Alphaproteobacteria > Sphingomonas)
The steps and any description are KEGG's general ones. This genome's genes are matched to them by orthology.
Class: Metabolism > Xenobiotics biodegradation and metabolism

Reactions
  Trinitrotoluene => 4-Hydroxylamino-2,6-dinitrotoluene. Trinitrotoluene + 2 NADPH + 2 H+ <=> 4-Hydroxylamino-2,6-dinitrotoluene + 2 NADP+ + H2O (R08014, EC 1.-.-.-). Catalysed by N-ethylmaleimide reductase: xenB (SBA_ch1_07350), SBA_ch2_4620.
  Trinitrotoluene => 4-Hydroxylamino-2,6-dinitrotoluene. Trinitrotoluene + 2 NADH + 2 H+ <=> 4-Hydroxylamino-2,6-dinitrotoluene + 2 NAD+ + H2O (R08017, EC 1.-.-.-). Catalysed by N-ethylmaleimide reductase: xenB, SBA_ch2_4620.
  Trinitrotoluene => 2-Hydroxylamino-4,6-dinitrotoluene. Trinitrotoluene + 2 NADH + 2 H+ <=> 2-Hydroxylamino-4,6-dinitrotoluene + 2 NAD+ + H2O (R08042, EC 1.-.-.-). Catalysed by N-ethylmaleimide reductase: xenB, SBA_ch2_4620.
